Organism: Novosphingobium taihuense. Proteins placed by automatic annotation (unreviewed entries).

Sub-pathway: 7,8-diaminononanoate from 8-amino-7-oxononanoate (SAM route)
Step 1 of 1: adenosylmethionine--8-amino-7-oxononanoate transaminase (EC 2.6.1.62). Genes: bioA (GGR37_000518, A0A7W7ESJ9)
  (8S)-8-amino-7-oxononanoate + S-adenosyl-L-methionine = S-adenosyl-4-methylsulfanyl-2-oxobutanoate + (7R,8S)-7,8-diammoniononanoate [RHEA:16861]

Sub-pathway: biotin from 7,8-diaminononanoate
Step 1 of 2: dethiobiotin synthase (EC 6.3.3.3). Genes: bioD (GGR37_001171, A0A7W7AAZ8)
  (7R,8S)-7,8-diammoniononanoate + CO2 + ATP = (4R,5S)-dethiobiotin + ADP + phosphate + 3 H(+) [RHEA:15805]
  (7R,8S)-8-amino-7-(carboxyamino)nonanoate + ATP = (4R,5S)-dethiobiotin + ADP + phosphate + H(+) [RHEA:63684]
Step 2 of 2: biotin synthase (EC 2.8.1.6). Genes: bioB (GGR37_001173, A0A7W7AAQ6)
  (4R,5S)-dethiobiotin + (sulfur carrier)-SH + 2 reduced [2Fe-2S]-[ferredoxin] + 2 S-adenosyl-L-methionine = (sulfur carrier)-H + biotin + 2 5'-deoxyadenosine + 2 L-methionine + 2 oxidized [2Fe-2S]-[ferredoxin] [RHEA:22060]

Pathway: biotin biosynthesis (cofactor biosynthesis) in Novosphingobium taihuense.
